# Butanoate metabolism - Geoglobus ahangari
KEGG pathway gah00650
Organism: Geoglobus ahangari (Prokaryotes > Archaea > Methanobacteriota > Geoglobus)
Genes are placed on KEGG's reference pathway by orthology. The organism may not use every step.
Class: Metabolism > Carbohydrate metabolism

Reactions
Acetyl-CoA <=> Acetoacetyl-CoA. 2 Acetyl-CoA <=> CoA + Acetoacetyl-CoA (R00238, EC 2.3.1.9). Catalysed by acetyl-CoA C-acetyltransferase: GAH_00292, GAH_00485, GAH_00625, GAH_00626, GAH_01327, GAH_01328, GAH_01886, GAH_02049.
Acetoacetyl-CoA + Acetyl-CoA => (S)-3-Hydroxy-3-methylglutaryl-CoA. (S)-3-Hydroxy-3-methylglutaryl-CoA + CoA <=> Acetyl-CoA + H2O + Acetoacetyl-CoA (R01978, EC 2.3.3.10). Catalysed by hydroxymethylglutaryl-CoA synthase: GAH_01885.
Succinate <=> Fumarate. Quinone + Succinate <=> Hydroquinone + Fumarate (R02164, EC 1.3.5.1). Catalysed by succinate dehydrogenase flavoprotein subunit: GAH_00782; succinate dehydrogenase iron-sulfur subunit: GAH_00781; succinate dehydrogenase cytochrome b subunit: GAH_00780; succinate dehydrogenase membrane anchor subunit: GAH_00779.
Pyruvate => (S)-2-Acetolactate. (S)-2-Acetolactate + CO2 <=> 2 Pyruvate (R00226, EC 2.2.1.6). Catalysed by acetolactate synthase I/II/III large subunit: GAH_00330, GAH_01274, GAH_01826; acetolactate synthase I/III small subunit: GAH_01275.
Pyruvate => Acetyl-CoA. 2 Reduced ferredoxin + Acetyl-CoA + CO2 + 2 H+ <=> 2 Oxidized ferredoxin + Pyruvate + CoA (R01196, EC 1.2.7.1, 1.2.7.11). Catalysed by pyruvate ferredoxin oxidoreductase alpha subunit: GAH_01439, GAH_02022; pyruvate ferredoxin oxidoreductase beta subunit: GAH_00572, GAH_01438; pyruvate ferredoxin oxidoreductase delta subunit: GAH_01440, GAH_02023; pyruvate ferredoxin oxidoreductase gamma subunit: GAH_00570, GAH_01441, GAH_02024; 2-oxoglutarate/2-oxoacid ferredoxin oxidoreductase subunit alpha: GAH_02013; 2-oxoglutarate/2-oxoacid ferredoxin oxidoreductase subunit beta: GAH_02012.
Crotonoyl-CoA <=> (S)-3-Hydroxybutanoyl-CoA. (S)-3-Hydroxybutanoyl-CoA <=> Crotonoyl-CoA + H2O (R03026, EC 4.2.1.150). Catalysed by short-chain-enoyl-CoA hydratase: GAH_01332.
(S)-3-Hydroxybutanoyl-CoA <=> Acetoacetyl-CoA. (S)-3-Hydroxybutanoyl-CoA + NADP+ <=> Acetoacetyl-CoA + NADPH + H+ (R01976, EC 1.1.1.157). Catalysed by 3-hydroxybutyryl-CoA dehydrogenase: GAH_01600.
(R)-3-Hydroxybutanoyl-CoA <=> Crotonoyl-CoA. (R)-3-Hydroxybutanoyl-CoA <=> Crotonoyl-CoA + H2O (R03027, EC 4.2.1.55). Catalysed by 3-hydroxybutyryl-CoA dehydratase: GAH_01713.
(R)-3-Hydroxybutanoyl-CoA <=> Poly-beta-hydroxybutyrate. n (R)-3-Hydroxybutanoyl-CoA <=> Poly-beta-hydroxybutyrate + n CoA (R04254, EC 2.3.1.304). Catalysed by poly[(R)-3-hydroxyalkanoate] polymerase subunit PhaC: GAH_01709.
Vinylacetyl-CoA <=> Crotonoyl-CoA (R03031, EC 5.3.3.3). Catalysed by 4-hydroxybutyryl-CoA dehydratase / vinylacetyl-CoA-Delta-isomerase: GAH_01688.
2-Hydroxyglutarate <=> 2-Hydroxyglutaryl-CoA. Acetyl-CoA + 2-Hydroxyglutarate <=> Acetate + 2-Hydroxyglutaryl-CoA (R04000, EC 2.8.3.12). Catalysed by glutaconate CoA-transferase, subunit A: GAH_01318; glutaconate CoA-transferase, subunit B: GAH_01319.
Glutaconyl-1-CoA => Crotonoyl-CoA. Glutaconyl-1-CoA <=> Crotonoyl-CoA + CO2 (R03028, EC 1.3.8.6, 7.2.4.5). Catalysed by glutaconyl-CoA/methylmalonyl-CoA decarboxylase subunit gamma: GAH_00091.
4-Hydroxybutyryl-CoA <=> Crotonoyl-CoA. 4-Hydroxybutyryl-CoA <=> Crotonoyl-CoA + H2O (R10782, EC 4.2.1.120). Catalysed by 4-hydroxybutyryl-CoA dehydratase / vinylacetyl-CoA-Delta-isomerase: GAH_01688.

Compounds on the reference map, across all species
Pyruvate; Acetyl-CoA; L-Glutamate; 2-Oxoglutarate; Succinate; Succinyl-CoA; Fumarate; Methanol; Butanoyl-CoA; Acetoacetate; Acetone; Succinate semialdehyde; Butanoic acid; Acetoacetyl-CoA; 4-Aminobutanoate; (S)-3-Hydroxy-3-methylglutaryl-CoA; (R)-Malate; Diacetyl; (R)-Acetoin; Crotonoyl-CoA; 4-Hydroxybutanoic acid; (R)-3-Hydroxybutanoate; (S)-3-Hydroxybutanoyl-CoA; Maleic acid; Butanal; (S)-Acetoin; Propan-2-ol; Vinylacetyl-CoA; Glutaconyl-1-CoA; Butanoylphosphate; 2-Hydroxyglutarate; (R,R)-Butane-2,3-diol; (S,S)-Butane-2,3-diol; 2-Hydroxyglutaryl-CoA; (R)-3-Hydroxybutanoyl-CoA; (R)-3-((R)-3-Hydroxybutanoyloxy)butanoate; (S)-2-Acetolactate; 1-Butanol; Poly-beta-hydroxybutyrate; 3-Butynoate; 3-Butyn-1-al; 3-Butyn-1-ol; 4-Hydroxybutyryl-CoA; Methyl acetate; meso-2,3-Butanediol; Propane; Butane

Related pathways
Glycolysis / Gluconeogenesis; Citrate cycle (TCA cycle); Alanine, aspartate and glutamate metabolism; Arginine and proline metabolism; Pyruvate metabolism; Vitamin B6 metabolism
